Organism: Rattus norvegicus

Ligands in cell-cell communication lists:
1. Mst1: listed by ConnectomeDB2025; inferred from the human pair; PMID 8062829, 9045873

Receptor: Mst1r